A KEGG organism pathway
Organism: Leptospira kirschneri (Prokaryotes > Bacteria > Spirochaetota > Leptospira)
Genes are placed on KEGG's reference pathway by orthology. The organism may not use every step.

Reactions
L-Tyrosine <=> 3-(4-Hydroxyphenyl)pyruvate. L-Tyrosine + 2-Oxoglutarate <=> 3-(4-Hydroxyphenyl)pyruvate + L-Glutamate (R00734, EC 2.6.1.1, 2.6.1.9). Catalysed by aspartate aminotransferase: FH602_17510; histidinol-phosphate aminotransferase: hisC (FH602_13950).
Prephenate => 3-(4-Hydroxyphenyl)pyruvate. Prephenate + NAD+ <=> 3-(4-Hydroxyphenyl)pyruvate + CO2 + NADH + H+ (R01728, EC 1.3.1.12). Catalysed by prephenate dehydrogenase: FH602_14230.

The pathway described above: Novobiocin biosynthesis - Leptospira kirschneri
KEGG pathway lkr00401
Class: Metabolism > Biosynthesis of other secondary metabolites
